DTDP-L-rhamnose biosynthesis in Barrientosiimonas humi

Class: Carbohydrate biosynthesis. Proteins placed by automatic annotation (unreviewed entries).

Other members. Genes: FB554_2283 (A0A542XE66)
